One subsystem of Path2Models BMID000000141354, a genome-scale metabolic model of Drosophila pseudoobscura pseudoobscura: 19 reactions and 28 genes.
The model assigns no subsystems; reactions are grouped by the KEGG pathway of their KEGG reaction, so a group may be only a fragment of its pathway. Arrows are two-way because the pipeline did not curate directions.

1. isocitrate hydro-lyase (cis-aconitate-forming), EC 4.2.1.3
   H2O + cis-aconitate(3-) <-> isocitrate(3-)  (intracellular)
   Genes: Dpse_GA18372 or Dpse_GA18513 or Dpse_GA19525 or Dpse_GA21639

2. citrate hydro-lyase (cis-aconitate-forming), EC 4.2.1.3, 4.2.1.4
   H2O + cis-aconitate(3-) <-> citrate  (intracellular)
   Genes: Dpse_GA18372 or Dpse_GA18513 or Dpse_GA19525 or Dpse_GA21639

3. acetyl-CoA:oxaloacetate C-acetyltransferase (thioester-hydrolysing), EC 2.3.3.1, 2.3.3.3, 4.1.3.7
   H2O + acetyl-CoA(4-) + oxaloacetate <-> H(+) + CoA + citrate  (intracellular)
   Genes: Dpse_GA17736 or Dpse_GA26341 or Dpse_GA20986

4. Acetyl-CoA:acetyl-CoA C-acetyltransferase, EC 2.3.1.16, 2.3.1.9
   CoA + acetoacetyl-CoA(4-) <-> 2 acetyl-CoA(4-)  (intracellular)
   Genes: Dpse_GA10651 or Dpse_GA21576

5. L-Glutamate:ammonia ligase (ADP-forming), EC 6.3.1.2
   H(+) + L-glutamine zwitterion + ADP + phosphate <-> NH4(+) + ATP + L-glutamate  (intracellular)
   Genes: Dpse_GA14508 or Dpse_GA15446 or Dpse_GA21309

6. Glycine:2-oxoglutarate aminotransferase, EC 2.6.1.4, 2.6.1.44
   2-oxoglutarate + glycine <-> glyoxylate + L-glutamate  (intracellular)
   Genes: Dpse_GA10859 or Dpse_GA17780 or Dpse_GA10855

7. L-Serine:glyoxylate aminotransferase, EC 2.6.1.45
   L-serine + glyoxylate <-> glycine + 3-hydroxypyruvate  (intracellular)
   Genes: Dpse_GA17780

8. 5,10-Methylenetetrahydrofolate:glycine hydroxymethyltransferase, EC 2.1.2.1
   (6R)-5,10-methylenetetrahydrofolate + H2O + glycine <-> L-serine + (6S)-5,6,7,8-tetrahydrofolate  (intracellular)
   Genes: Dpse_GA15657 or Dpse_GA19575

9. glycine synthase, EC 1.4.4.2, 1.8.1.4, 2.1.2.10
   glycine + (6S)-5,6,7,8-tetrahydrofolate + NAD(+) <-> NADH(2-) + CO(2) + NH4(+) + (6R)-5,10-methylenetetrahydrofolate  (intracellular)
   Genes: Dpse_GA20566

10. (S)-malate:NAD+ oxidoreductase, EC 1.1.1.299, 1.1.1.37, 1.1.1.38
   H(+) + NADH(2-) + oxaloacetate <-> NAD(+) + (S)-malate  (intracellular)
   Genes: Dpse_GA10540 or Dpse_GA10541 or Dpse_GA20754

11. D-Glycerate:NAD+ 2-oxidoreductase, EC 1.1.1.26, 1.1.1.29, 1.1.1.79, 1.1.1.81
   H(+) + NADH(2-) + 3-hydroxypyruvate <-> D-glycerate + NAD(+)  (intracellular)
   Genes: Dpse_GA11580

12. ATP:(R)-glycerate 3-phosphotransferase, EC 2.7.1.31
   H(+) + 3-phospho-D-glycerate + ADP <-> D-glycerate + ATP  (intracellular)
   Genes: Dpse_GA22100

13. D-Glycerate:NADP+ 2-oxidoreductase, EC 1.1.1.79, 1.1.1.81, 1.1.1.92
   H(+) + 3-hydroxypyruvate + NADPH <-> D-glycerate + NADP(+)  (intracellular)
   Genes: Dpse_GA11580

14. glycolate:NADP+ oxidoreductase, EC 1.1.1.26, 1.1.1.79
   H(+) + NADPH + glyoxylate <-> glycolate + NADP(+)  (intracellular)
   Genes: Dpse_GA11580 or Dpse_GA15579

15. Glycolate:oxygen 2-oxidoreductase, EC 1.1.3.-, 1.1.3.15
   hydrogen peroxide + glyoxylate <-> glycolate + dioxygen  (intracellular)
   Genes: Dpse_GA15579 or Dpse_GA11580

16. Glycolate:NAD+ oxidoreductase, EC 1.1.1.26, 1.1.1.29, 1.1.1.79
   H(+) + NADH(2-) + glyoxylate <-> glycolate + NAD(+)  (intracellular)
   Genes: Dpse_GA11580 or Dpse_GA15579

17. hydrogen-peroxide:hydrogen-peroxide oxidoreductase, EC 1.11.1.21, 1.11.1.6
   2 H2O + dioxygen <-> 2 hydrogen peroxide  (intracellular)
   Genes: Dpse_GA19920 or Dpse_GA21693

18. hydroxypyruvate aldose-ketose-isomerase, EC 5.3.1.22
   3-hydroxypyruvate <-> 2-hydroxy-3-oxopropanoate  (intracellular)
   Genes: Dpse_GA15314

19. N-Formyl-L-kynurenine amidohydrolase, EC 3.5.1.9
   H(+) + L-kynurenine zwitterion + formate <-> N-formyl-L-kynurenine zwitterion + H2O  (intracellular)
   Genes: Dpse_GA21868

Genes: Dpse_GA18372, Dpse_GA18513, Dpse_GA19525, Dpse_GA21639, Dpse_GA17736, Dpse_GA26341, Dpse_GA20986, Dpse_GA10540, Dpse_GA10541, Dpse_GA20754, Dpse_GA10651, Dpse_GA21576, Dpse_GA14508, Dpse_GA15446, Dpse_GA21309, Dpse_GA22100, Dpse_GA17780, Dpse_GA15657, Dpse_GA19575, Dpse_GA11580, Dpse_GA10859, Dpse_GA10855, Dpse_GA21868, Dpse_GA15314, Dpse_GA15579, Dpse_GA20566, Dpse_GA19920, Dpse_GA21693

Subsystem: Glyoxylate and dicarboxylate metabolism